# A6IVY3
Organism: Rattus norvegicus (translated from human by orthology)
Identifier: A6IVY3

Regulation collected from pathway and interaction resources:
A0A0G2JSI8 regulates transcription of A6IVY3 [HTRIdb; PMID 20610535]